Pathway: Amino sugar and nucleotide sugar metabolism - Acinetobacter chenhuanii
KEGG pathway achu00520
Organism: Acinetobacter chenhuanii (Prokaryotes > Bacteria > other Gammaproteobacteria > Acinetobacter)
Projected from a reference pathway through KEGG orthologs, so not all of it need apply to this organism.
Only part of this genome's gene assignments is listed here.
Class: Metabolism > Glycan biosynthesis and metabolism

## UDP-MurNAc biosynthesis, Fru-6P => UDP-MurNAc (module M00995, complete in this genome)
Step 1: D-Fructose 6-phosphate => D-Glucosamine 6-phosphate. L-Glutamine + D-Fructose 6-phosphate <=> L-Glutamate + D-Glucosamine 6-phosphate (R00768, EC 2.6.1.16). Catalysed by glutamine---fructose-6-phosphate transaminase (isomerizing): glmS (ABLB96_02170).
Step 2: D-Glucosamine 6-phosphate <=> alpha-D-Glucosamine 1-phosphate. Reaction R02060.
Step 3: alpha-D-Glucosamine 1-phosphate => N-Acetyl-alpha-D-glucosamine 1-phosphate. Acetyl-CoA + alpha-D-Glucosamine 1-phosphate <=> CoA + N-Acetyl-alpha-D-glucosamine 1-phosphate (R05332, EC 2.3.1.157). Catalysed by bifunctional UDP-N-acetylglucosamine pyrophosphorylase / glucosamine-1-phosphate N-acetyltransferase: glmU (ABLB96_02165).
Step 4: N-Acetyl-alpha-D-glucosamine 1-phosphate => UDP-N-acetyl-alpha-D-glucosamine. UTP + N-Acetyl-alpha-D-glucosamine 1-phosphate <=> Diphosphate + UDP-N-acetyl-alpha-D-glucosamine (R00416, EC 2.7.7.23). Catalysed by bifunctional UDP-N-acetylglucosamine pyrophosphorylase / glucosamine-1-phosphate N-acetyltransferase: glmU.
Step 5: UDP-N-acetyl-alpha-D-glucosamine => UDP-N-acetyl-3-(1-carboxyvinyl)-D-glucosamine. Phosphoenolpyruvate + UDP-N-acetyl-alpha-D-glucosamine <=> UDP-N-acetyl-3-(1-carboxyvinyl)-D-glucosamine + Orthophosphate (R00660, EC 2.5.1.7). Catalysed by UDP-N-acetylglucosamine 1-carboxyvinyltransferase: murA (ABLB96_05895).
Step 6: UDP-N-acetyl-3-(1-carboxyvinyl)-D-glucosamine => UDP-N-acetylmuramate. Reaction R03191 or R03192.

## Further reactions
  D-Glucose 1-phosphate <=> UDP-glucose. UTP + D-Glucose 1-phosphate <=> Diphosphate + UDP-glucose (R00289, EC 2.7.7.9). Catalysed by UTP--glucose-1-phosphate uridylyltransferase: galU (ABLB96_03045).
  UDP-glucose <=> UDP-alpha-D-galactose (R00291, EC 5.1.3.2). Catalysed by UDP-glucose 4-epimerase: galE (ABLB96_03060), galE (ABLB96_10025).
  Chitobiose => N-Acetyl-D-glucosamine. Chitobiose + H2O <=> 2 N-Acetyl-D-glucosamine (R00022, EC 3.2.1.52). Catalysed by beta-N-acetylhexosaminidase: nagZ (ABLB96_05185).
  alpha-D-Glucose 6-phosphate <=> beta-D-Fructose 6-phosphate (R02740, EC 5.3.1.9). Catalysed by glucose-6-phosphate isomerase: pgi (ABLB96_03055).
  alpha-D-Glucose 6-phosphate <=> D-Fructose 6-phosphate (R13199, EC 5.3.1.9). Catalysed by glucose-6-phosphate isomerase: pgi.

## Modules complete in this genome
  UDP-GlcNAc biosynthesis, prokaryotes, Fru-6P => UDP-GlcNAc (M00909)
  UDP-MurNAc biosynthesis, Fru-6P => UDP-MurNAc (M00995)
